# A6JFS7
Organism: Rattus norvegicus (translated from human by orthology)
Identifier: A6JFS7

Regulation collected from pathway and interaction resources:
1. Cdk2 acts on A6JFS7 [BioGRID, HINT, HPRD, IntAct, Lit-BM-17, PhosphoPoint, SPIKE, Wang; PMID 9858585, 24358021, 25852190, 26496610, 33961781, 35271311, 9840943, 15232106, 23455922, 23602568, 26186194, 9840927, 17145710]
2. A0A0G2K4X8 inhibits A6JFS7 [ACSN, Wang; PMID 11900249, 12648680, 15459660, 15703371, 16697054, 17884153, 18931676, 19270156, 19622404, 19686080, 19809470, 19847258]
3. A0A8I6AMP0 inhibits A6JFS7 [ACSN, Wang; PMID 11900249, 12648680, 15459660, 15703371, 16697054, 17884153, 18931676, 19270156, 19622404, 19686080, 19809470, 19847258]
4. Cul1 inhibits A6JFS7 [ACSN, Wang; PMID 11900249, 12648680, 15459660, 15703371, 16697054, 17884153, 18931676, 19270156, 19622404, 19686080, 19809470, 19847258]
5. Rbx1 inhibits A6JFS7 [ACSN, Wang; PMID 11900249, 12648680, 15459660, 15703371, 16697054, 17884153, 18931676, 19270156, 19622404, 19686080, 19809470, 19847258]
6. A0A0G2K2H2 inhibits A6JFS7 [HINT, HPRD, IntAct, Lit-BM-17, SPIKE, Wang; PMID 24358021, 26496610, 30833792, 33961781, 9840943, 15232106, 28514442, 23443559, 26186194, 9840927, 17145710]
7. Cdkn1b inhibits A6JFS7 [HINT, HPRD, IntAct, Lit-BM-17, Wang; PMID 17254966, 24358021, 33961781, 34591612, 9840943, 9858585, 9840927]
8. E2f3 activates (majority of sources) or inhibits A6JFS7 [ACSN, Wang; PMID 10733529, 8618861]
9. E2f2 activates (majority of sources) or inhibits A6JFS7 [ACSN, Wang; PMID 8618861]
10. Fbxw7 inhibits A6JFS7 [SIGNOR; PMID 17298674]
11. Myc (Myc proto-oncogene protein) activates A6JFS7 [SPIKE; PMID 17093053]
12. Signalling regulators without a cited paper, each inhibits A6JFS7: A0A0A0MY02, A6KGU5, Hdac1, Rb1, Rbbp4, Tfdp1 [Wang]
13. Signalling regulators without a cited paper, each activates A6JFS7: A6HCL6, Ccnd1, Crebbp, E2f5, Ep300, Tfdp2 [Wang]
14. A6HVL7 represses transcription of A6JFS7 [ExTRI, NTNU.Curated; PMID 22547683]
15. A6JL80 induces transcription of A6JFS7 [GOA; PMID 21555518]
16. Chd8 (ATP-dependent chromatin remodeler CHD8) induces transcription of A6JFS7 [SIGNOR, TRRUST; PMID 19255092]
17. Transcription factors without a cited paper, each regulates transcription of A6JFS7: Tfdp1 [KEGG, ReMap, DoRothEA confidence B]